Selenocompound metabolism - Psychrobacillus psychrotolerans
KEGG pathway ppst00450
Organism: Psychrobacillus psychrotolerans (Prokaryotes > Bacteria > Bacilli > Psychrobacillus)
The steps and any description are KEGG's general ones. This genome's genes are matched to them by orthology.
Only part of this genome's gene assignments is listed here.
Class: Metabolism > Metabolism of other amino acids

## Reactions
  L-Selenocystathionine => Selenohomocysteine. L-Selenocystathionine + H2O <=> Selenohomocysteine + Ammonia + Pyruvate (R04941, EC 4.4.1.13). Catalysed by cysteine-S-conjugate beta-lyase: metC (ACN6MU_13235).
